A KEGG organism pathway
Organism: Legionella israelensis (Prokaryotes > Bacteria > other Gammaproteobacteria > Legionella)
Derived from the reference map by orthology, which does not show that the pathway is active here.

[Reaction sequence 1]
1. D-Glucose 1-phosphate => dTDP-glucose. dTTP + D-Glucose 1-phosphate <=> Diphosphate + dTDP-glucose (R02328, EC 2.7.7.24). Catalysed by glucose-1-phosphate thymidylyltransferase: E4T55_12890.
2. dTDP-glucose => dTDP-4-oxo-6-deoxy-D-glucose. dTDP-glucose <=> dTDP-4-oxo-6-deoxy-D-glucose + H2O (R06513, EC 4.2.1.46). Catalysed by dTDP-glucose 4,6-dehydratase: rfbB (E4T55_12880).
3. dTDP-4-oxo-6-deoxy-D-glucose <=> dTDP-4-dehydro-beta-L-rhamnose (R06514, EC 5.1.3.13). Catalysed by dTDP-4-dehydrorhamnose 3,5-epimerase: rfbC (E4T55_12895).
4. dTDP-4-dehydro-beta-L-rhamnose => dTDP-L-rhamnose. dTDP-L-rhamnose + NADP+ <=> dTDP-4-dehydro-beta-L-rhamnose + NADPH + H+ (R02777, EC 1.1.1.133). Catalysed by dTDP-4-dehydrorhamnose reductase: rfbD (E4T55_12885).

The pathway described above: Polyketide sugar unit biosynthesis - Legionella israelensis
KEGG pathway lib00523
Class: Metabolism > Metabolism of terpenoids and polyketides

[Modules complete in this genome]
dTDP-L-Rha biosynthesis, Glc-1P => dTDP-L-Rha (M00793)
